A KEGG organism pathway
Organism: Actinomarinicola tropica (Prokaryotes > Bacteria > Actinomycetota > Actinomarinicola)
The steps and any description are KEGG's general ones. This genome's genes are matched to them by orthology.

Reaction sequence 1 (genes listed for only part of it):
(1) L-Tyrosine <=> 3-(4-Hydroxyphenyl)pyruvate. L-Tyrosine + 2-Oxoglutarate <=> 3-(4-Hydroxyphenyl)pyruvate + L-Glutamate (R00734, EC 2.6.1.1, 2.6.1.9). Catalysed by aspartate aminotransferase: GH723_05930; histidinol-phosphate aminotransferase: hisC (GH723_10610).
(2) 3-(4-Hydroxyphenyl)pyruvate => Homogentisate. 3-(4-Hydroxyphenyl)pyruvate + Oxygen <=> Homogentisate + CO2 (R02521, EC 1.13.11.27). Catalysed by 4-hydroxyphenylpyruvate dioxygenase: hppD (GH723_03345).
(3) Homogentisate => 4-Maleylacetoacetate. Homogentisate + Oxygen <=> 4-Maleylacetoacetate (R02519, EC 1.13.11.5). Catalysed by homogentisate 1,2-dioxygenase: GH723_03335.
(4) 4-Maleylacetoacetate => 4-Fumarylacetoacetate. Reaction R03181. No gene is listed for this step.
(5) 4-Fumarylacetoacetate => Acetoacetate + Fumarate. Acetoacetate + Fumarate <=> 4-Fumarylacetoacetate + H2O (R01364, EC 3.7.1.2). Catalysed by fumarylacetoacetase: GH723_03340.

Further reactions:
- 3,4-Dihydroxy-L-phenylalanine => Dopamine. 3,4-Dihydroxy-L-phenylalanine <=> Dopamine + CO2 (R02080, EC 4.1.1.28). Catalysed by aromatic-L-amino-acid/L-tryptophan decarboxylase: GH723_01625.
- L-Tyrosine => Tyramine. L-Tyrosine <=> Tyramine + CO2 (R00736, EC 4.1.1.28). Catalysed by aromatic-L-amino-acid/L-tryptophan decarboxylase: GH723_01625.
- 3,4-Dihydroxyphenylethyleneglycol <=> 3,4-Dihydroxymandelaldehyde. 3,4-Dihydroxyphenylethyleneglycol + NAD+ <=> 3,4-Dihydroxymandelaldehyde + NADH + H+ (R04880, EC 1.1.1.1). Catalysed by S-(hydroxymethyl)glutathione dehydrogenase / alcohol dehydrogenase: GH723_05045, GH723_09770; alcohol dehydrogenase, propanol-preferring: GH723_16810.

This pathway is Tyrosine metabolism - Actinomarinicola tropica.
KEGG pathway atq00350
Class: Metabolism > Amino acid metabolism
